Organism: Rubinisphaera italica. Proteins placed by automatic annotation (unreviewed entries).

Other members. Genes: treZ (Pan54_40100, A0A5C5XJ92)

Pathway: trehalose biosynthesis (glycan biosynthesis) in Rubinisphaera italica.
